Pathway: Viral life cycle - HIV-1 - Austrofundulus limnaeus (annual killifish)
KEGG pathway alim03250
Organism: Austrofundulus limnaeus (annual killifish) (Eukaryotes > Animals > Fishes > other Teleostei)
Derived from the reference map by orthology, which does not show that the pathway is active here.
Class: Genetic Information Processing > Information processing in viruses

## Interactions and regulation (reference wiring, genes placed by orthology)
- hgs binds tsg101a.
- ran binds xpo1.
- aff4 binds cdk9/106527039 [CDK9], ccnt1/ccnt2a/106519130 [CCNT] and mllt1a/mllt3.
- cdk9/106527039 [CDK9] phosphorylates nelfa/nelfb/nelfcd and supt4h1/supt5h.

## Genes
- furinb (106515632): furin isoform X1 [K01349; EC 3.4.21.75]
- furina (106532108): furin-1-like [K01349; EC 3.4.21.75]
- 106527039: cyclin-dependent kinase 9-like [K02211; EC 2.7.11.22, 2.7.11.23]
- cdk9 (106531690): LOW QUALITY PROTEIN: cyclin-dependent kinase 9 [K02211; EC 2.7.11.22, 2.7.11.23]
- ppiaa (106527827): peptidyl-prolyl cis-trans isomerase-like [K03767; EC 5.2.1.8]
- ppia (106533566): peptidyl-prolyl cis-trans isomerase A [K03767; EC 5.2.1.8]
- 106522573: LOW QUALITY PROTEIN: C-X-C chemokine receptor type 4-like [K04189]
- cxcr4b (106525767): C-X-C chemokine receptor type 4 [K04189]
- 106511288: histone acetyltransferase p300-like [K04498; EC 2.3.1.48]
- 106511457: CREB-binding protein-like [K04498; EC 2.3.1.48]
- crebbpb (106518707): CREB-binding protein-like [K04498; EC 2.3.1.48]
- ep300b (106520639): histone acetyltransferase p300 [K04498; EC 2.3.1.48]
- 106524470: histone acetyltransferase p300-like [K04498; EC 2.3.1.48]
- 106532533: CREB-binding protein-like [K04498; EC 2.3.1.48]
- kat2b (106515785): histone acetyltransferase KAT2B [K06062; EC 2.3.1.48]
- kat2a (106528038): histone acetyltransferase KAT2A [K06062; EC 2.3.1.48]
- cd4-1 (106521019): T-cell surface glycoprotein CD4 [K06454]
- ran (106516424): GTP-binding nuclear protein Ran [K07936]
- pin1 (106537097): peptidyl-prolyl cis-trans isomerase NIMA-interacting 1 [K09578; EC 5.2.1.8]
- map1sa (106511374): electromotor neuron-associated protein 1-like [K10429]
- map1b (106516310): microtubule-associated protein 1B [K10429]
- map1ab (106526639): microtubule-associated protein 1A-like [K10429]
- 106528401: microtubule-associated protein 1S-like isoform X1 [K10429]
- map1aa (106532931): microtubule-associated protein 1A-like [K10429]
- smarcb1a (106521870): SWI/SNF-related matrix-associated actin-dependent regulator of chromatin subfamily B member 1 [K11648]
- 106535110: SWI/SNF-related matrix-associated actin-dependent regulator of chromatin subfamily B member 1-like [K11648]
- ranbp2 (106519709): E3 SUMO-protein ligase RanBP2 [K12172; EC 2.3.2.-]
- hgs (106529739): hepatocyte growth factor-regulated tyrosine kinase substrate [K12182]
- tsg101a (106515652): ESCRT-I complex subunit TSG101 [K12183]
- 106511320: charged multivesicular body protein 4A/B [K12194]
- chmp4ba (106523355): charged multivesicular body protein 4A/B [K12194]
- chmp6b (106529041): charged multivesicular body protein 6 [K12195]
- 106530053: charged multivesicular body protein 6 [K12195]
- vps4b (106534230): vacuolar protein sorting-associated protein 4B isoform X1 [K12196]
- vps4a (106536447): vacuolar protein sorting-associated protein 4A [K12196]
- pdcd6ip (106515762): programmed cell death 6-interacting protein [K12200]
- xpo1 (106536787): exportin-1 [K14290]
- nup153 (106515815): nuclear pore complex protein Nup153 [K14296]
- cpsf6 (106521793): cleavage and polyadenylation specificity factor subunit 6 isoform X1 [K14398]
- cpsf7 (106530739): cleavage and polyadenylation specificity factor subunit 7 [K14398]
- 106518533: interferon-induced GTP-binding protein Mx [K14754]
- supt4h1 (106528037): transcription elongation factor SPT4 [K15171]
- supt5h (106534076): transcription elongation factor SPT5 [K15172]
- nelfa (106526420): negative elongation factor A [K15179]
- nelfb (106521926): negative elongation factor B [K15180]
- nelfcd (106513274): negative elongation factor C/D [K15181]
- aff4 (106523428): AF4/FMR2 family member 4 [K15185]
- mllt1a (106516752): protein ENL [K15187]
- mllt3 (106536781): protein AF-9 [K15187]
- 106519130: cyclin T [K15188]
- ccnt1 (106527613): cyclin T [K15188]
- ccnt2a (106529436): cyclin T [K15188]
- bicd2 (106516018): protein bicaudal D homolog 2-like [K18739]
- zgc:162200 (106519330): protein bicaudal D homolog 2-like [K18739]
- 106529942: protein bicaudal D homolog 2-like [K18739]
- 106532179: protein bicaudal D homolog 1-like [K18739]
- 106535182: protein bicaudal D homolog 1-like [K18739]
- bicd1a (106537199): protein bicaudal D homolog 1-like [K18739]
- samhd1a (106523797): deoxynucleoside triphosphate triphosphohydrolase SAMHD1 [K22544; EC 3.1.5.-]
- psip1a (106517072): PC4 and SFRS1-interacting protein isoform X1 [K25057]
- serinc5 (106534380): serine incorporator 5 [K25655]
- serinc3 (106534183): serine incorporator 3 [K25661]
- mdfic (106523521): MyoD family inhibitor domain-containing protein [K27688]
